One subsystem of EMBL GEMs Micromonospora chersina DSM 44151, a genome-scale metabolic model of Micromonospora chersina DSM 44151: 6 reactions and 4 genes.
The model file names no subsystems; reactions are grouped by the subsystem or pathway that their identifiers have in BiGG, VMH, KEGG or MetaCyc, so a group may be only a fragment of its pathway.

1. Acyl Carrier Protein Synthase, EC 3.6.1.-
   Coenzyme A + H2O => 2 H+ + Pantetheine 4'-phosphate + Adenosine 3',5'-bisphosphate  (cytosol)
   Genes: WP_091316982.1

2. Hydroxymethylpyrimidine kinase (CTP)
   4-Amino-5-hydroxymethyl-2-methylpyrimidine + CTP => 4-Amino-2-methyl-5-phosphomethylpyrimidine + CDP + H+  (cytosol)
   Genes: WP_091318010.1

3. Hydroxymethylpyrimidine kinase (UTP)
   4-Amino-5-hydroxymethyl-2-methylpyrimidine + UTP => 4-Amino-2-methyl-5-phosphomethylpyrimidine + H+ + UDP  (cytosol)
   Genes: WP_091318010.1

4. Hydroxymethylpyrimidine kinase (GTP)
   4-Amino-5-hydroxymethyl-2-methylpyrimidine + GTP => 4-Amino-2-methyl-5-phosphomethylpyrimidine + GDP + H+  (cytosol)
   Genes: WP_091318010.1

5. 2C-methyl-D-erythritol 2,4 cyclodiphosphate dehydratase
   2-C-methyl-D-erythritol 2,4-cyclodiphosphate + H+ + Ferredoxin (reduced form 4:2) => 1-hydroxy-2-methyl-2-(E)-butenyl 4-diphosphate + H2O + Ferredoxin (oxidized form 4:2)  (cytosol)
   Genes: WP_091312314.1

6. Phosphopantothenate-cysteine ligase, EC 6.3.2.5
   D-4'-Phosphopantothenate + CTP + L-Cysteine => N-((R)-4-Phosphopantothenoyl)-L-cysteine + CDP + H+ + Phosphate  (cytosol)
   Genes: WP_091309732.1

Genes: WP_091316982.1, WP_091318010.1, WP_091312314.1, WP_091309732.1

Subsystem: Vitamins and Cofactor Biosynthesis